Hormone signaling - Mycosarcoma maydis
KEGG pathway uma04081
Organism: Mycosarcoma maydis (Eukaryotes > Fungi > Basidiomycetes > Ustilaginomycetes)
Genes are placed on KEGG's reference pathway by orthology. The organism may not use every step.
Only part of this genome's gene assignments is listed here.
Class: Environmental Information Processing > Signaling molecules and interaction

## Interactions and regulation (reference wiring, genes placed by orthology)
* 3',5'-Cyclic AMP activates UMAG_04456 [PKA].
* UMAG_00703 [GNB1] activates UMAG_05734 [RHOA].

## Genes
* UMAG_04456: cAMP-dependent protein kinase catalytic subunit TPK2 [K04345; EC 2.7.11.11]
* UMAG_05734: Rho family GTPase RHO1 [K04513]
* UMAG_00703: G-protein beta subunit Bpp1 [K04536]
* UMAG_04474: guanine nucleotide-binding protein subunit alpha-3 [K04630]
* UMAG_05385: guanine nucleotide-binding protein subunit alpha-4 [K04630]
* UMAG_10177: guanine nucleotide-binding protein subunit alpha-1 [K04630]
* UMAG_00006: hypothetical protein [K07297]
